Lipoic acid metabolism - Shewanella putrefaciens CN-32
KEGG pathway spc00785
Organism: Shewanella putrefaciens CN-32 (Prokaryotes > Bacteria > other Gammaproteobacteria > Shewanella)
Projected from a reference pathway through KEGG orthologs, so not all of it need apply to this organism.
Class: Metabolism > Metabolism of cofactors and vitamins

[Pyruvate oxidation, pyruvate => acetyl-CoA (module M00307, complete in this genome)]
Step 1: Pyruvate + Thiamin diphosphate => 2-(alpha-Hydroxyethyl)thiamine diphosphate. Pyruvate + Thiamin diphosphate <=> 2-(alpha-Hydroxyethyl)thiamine diphosphate + CO2 (R00014, EC 1.2.4.1). Catalysed by pyruvate dehydrogenase E1 component: Sputcn32_3417.
Step 2: 2-(alpha-Hydroxyethyl)thiamine diphosphate + Enzyme N6-(lipoyl)lysine <=> [Dihydrolipoyllysine-residue acetyltransferase] S-acetyldihydrolipoyllysine + Thiamin diphosphate (R03270, EC 1.2.4.1). Catalysed by pyruvate dehydrogenase E1 component: Sputcn32_3417.
Step 3: [Dihydrolipoyllysine-residue acetyltransferase] S-acetyldihydrolipoyllysine => Acetyl-CoA + Enzyme N6-(dihydrolipoyl)lysine. Acetyl-CoA + Enzyme N6-(dihydrolipoyl)lysine <=> CoA + [Dihydrolipoyllysine-residue acetyltransferase] S-acetyldihydrolipoyllysine (R02569, EC 2.3.1.12). Catalysed by pyruvate dehydrogenase E2 component (dihydrolipoyllysine-residue acetyltransferase): Sputcn32_3416.
* Alternative to steps 1-3: Pyruvate => Acetyl-CoA. Pyruvate + CoA + NAD+ <=> Acetyl-CoA + CO2 + NADH + H+ (R00209, EC 1.2.1.104). Catalysed by pyruvate dehydrogenase E1 component: Sputcn32_3417; dihydrolipoyl dehydrogenase: Sputcn32_3415; pyruvate dehydrogenase E2 component (dihydrolipoyllysine-residue acetyltransferase): Sputcn32_3416.
Step 4: Enzyme N6-(dihydrolipoyl)lysine <=> Enzyme N6-(lipoyl)lysine. Enzyme N6-(dihydrolipoyl)lysine + NAD+ <=> Enzyme N6-(lipoyl)lysine + NADH + H+ (R07618, EC 1.8.1.4). Catalysed by dihydrolipoyl dehydrogenase: Sputcn32_3415.

[Lipoic acid biosynthesis, plants and bacteria, octanoyl-ACP => dihydrolipoyl-E2/H (module M00881, complete in this genome)]
Step 1: Octanoyl-[acp] => [Lipoyl-carrier protein E2]-N6-octanoyl-L-lysine. Octanoyl-[acp] + Lipoyl-carrier protein E2 <=> [Lipoyl-carrier protein E2]-N6-octanoyl-L-lysine + Acyl-carrier protein (R12427, EC 2.3.1.181). Catalysed by lipoyl(octanoyl) transferase: Sputcn32_2875.
Step 2: [Lipoyl-carrier protein E2]-N6-octanoyl-L-lysine => Enzyme N6-(dihydrolipoyl)lysine. [Lipoyl-carrier protein E2]-N6-octanoyl-L-lysine + [Fe-S] cluster scaffold protein carrying a [4Fe-4S]2+ cluster + 2 S-Adenosyl-L-methionine + 2 Reduced [2Fe-2S] ferredoxin + 8 H+ <=> Enzyme N6-(dihydrolipoyl)lysine + [Fe-S] cluster scaffold protein + 2 Hydrogen sulfide + 4 Fe2+ + 2 L-Methionine + 2 5'-Deoxyadenosine + 2 Oxidized [2Fe-2S] ferredoxin (R12423, EC 2.8.1.8). Catalysed by lipoyl synthase: Sputcn32_2876.
Step 3: From the substrate of step 1: Octanoyl-[acp] => [Glycine cleavage system H]-N6-octanoyl-L-lysine. Octanoyl-[acp] + Glycine cleavage system H <=> [Glycine cleavage system H]-N6-octanoyl-L-lysine + Acyl-carrier protein (R12428, EC 2.3.1.181). Catalysed by lipoyl(octanoyl) transferase: Sputcn32_2875.
Step 4: [Glycine cleavage system H]-N6-octanoyl-L-lysine => Dihydrolipoylprotein. [Glycine cleavage system H]-N6-octanoyl-L-lysine + [Fe-S] cluster scaffold protein carrying a [4Fe-4S]2+ cluster + 2 S-Adenosyl-L-methionine + 2 Reduced [2Fe-2S] ferredoxin + 8 H+ <=> Dihydrolipoylprotein + [Fe-S] cluster scaffold protein + 2 Hydrogen sulfide + 4 Fe2+ + 2 L-Methionine + 2 5'-Deoxyadenosine + 2 Oxidized [2Fe-2S] ferredoxin (R12424, EC 2.8.1.8). Catalysed by lipoyl synthase: Sputcn32_2876.

[Glycine cleavage system (module M00621, complete in this genome)]
Step 1: Glycine + Lipoylprotein <=> [Protein]-S8-aminomethyldihydrolipoyllysine + CO2 (R03425, EC 1.4.4.2). Catalysed by glycine cleavage system P protein (glycine dehydrogenase): Sputcn32_3209.
Step 2: [Protein]-S8-aminomethyldihydrolipoyllysine + Tetrahydrofolate <=> Dihydrolipoylprotein + 5,10-Methylenetetrahydrofolate + Ammonia (R04125, EC 2.1.2.10). Catalysed by glycine cleavage system T protein (aminomethyltransferase): Sputcn32_3211.
Step 3: Dihydrolipoylprotein <=> Lipoylprotein. Dihydrolipoylprotein + NAD+ <=> Lipoylprotein + NADH + H+ (R03815, EC 1.8.1.4). Catalysed by dihydrolipoyl dehydrogenase: Sputcn32_3415.
Step 4: From the substrate of step 2: Glycine + Tetrahydrofolate => Ammonia + 5,10-Methylenetetrahydrofolate. Glycine + Tetrahydrofolate + NAD+ <=> 5,10-Methylenetetrahydrofolate + Ammonia + CO2 + NADH + H+ (R01221, EC 1.4.1.27). Catalysed by glycine cleavage system P protein (glycine dehydrogenase): Sputcn32_3209; dihydrolipoyl dehydrogenase: Sputcn32_3415; glycine cleavage system T protein (aminomethyltransferase): Sputcn32_3211; glycine cleavage system H protein: Sputcn32_3210.

[Further reactions]
* Links Enzyme N6-(dihydrolipoyl)lysine + 2-Methylpropanoyl-CoA and [Dihydrolipoyllysine-residue (2-methylpropanoyl)transferase] S-(2-methylpropanoyl)dihydrolipoyllysine. 2-Methylpropanoyl-CoA + Enzyme N6-(dihydrolipoyl)lysine <=> CoA + [Dihydrolipoyllysine-residue (2-methylpropanoyl)transferase] S-(2-methylpropanoyl)dihydrolipoyllysine (R02662, EC 2.3.1.168). Catalysed by 2-oxoisovalerate dehydrogenase E2 component (dihydrolipoyl transacylase): Sputcn32_1887.
* Links Enzyme N6-(dihydrolipoyl)lysine + (S)-2-Methylbutanoyl-CoA and [Dihydrolipoyllysine-residue (2-methylpropanoyl)transferase] S-(2-methylbutanoyl)dihydrolipoyllysine. (S)-2-Methylbutanoyl-CoA + Enzyme N6-(dihydrolipoyl)lysine <=> CoA + [Dihydrolipoyllysine-residue (2-methylpropanoyl)transferase] S-(2-methylbutanoyl)dihydrolipoyllysine (R03174, EC 2.3.1.168). Catalysed by 2-oxoisovalerate dehydrogenase E2 component (dihydrolipoyl transacylase): Sputcn32_1887.
* Links Enzyme N6-(dihydrolipoyl)lysine + 3-Methylbutanoyl-CoA and [Dihydrolipoyllysine-residue (2-methylpropanoyl)transferase] S-(3-methylbutanoyl)dihydrolipoyllysine. 3-Methylbutanoyl-CoA + Enzyme N6-(dihydrolipoyl)lysine <=> CoA + [Dihydrolipoyllysine-residue (2-methylpropanoyl)transferase] S-(3-methylbutanoyl)dihydrolipoyllysine (R04097, EC 2.3.1.168). Catalysed by 2-oxoisovalerate dehydrogenase E2 component (dihydrolipoyl transacylase): Sputcn32_1887.
* 2-Oxoglutarate + Thiamin diphosphate => 3-Carboxy-1-hydroxypropyl-ThPP. 2-Oxoglutarate + Thiamin diphosphate <=> 3-Carboxy-1-hydroxypropyl-ThPP + CO2 (R00621, EC 1.2.4.2). Catalysed by 2-oxoglutarate dehydrogenase E1 component: Sputcn32_2269.
* 3-Carboxy-1-hydroxypropyl-ThPP + Enzyme N6-(lipoyl)lysine <=> [Dihydrolipoyllysine-residue succinyltransferase] S-succinyldihydrolipoyllysine + Thiamin diphosphate (R03316, EC 1.2.4.2). Catalysed by 2-oxoglutarate dehydrogenase E1 component: Sputcn32_2269.
* Links Thiamin diphosphate + 3-Methyl-2-oxobutanoic acid and 2-Methyl-1-hydroxypropyl-ThPP. 3-Methyl-2-oxobutanoic acid + Thiamin diphosphate <=> 2-Methyl-1-hydroxypropyl-ThPP + CO2 (R07599, EC 1.2.4.4). Catalysed by 2-oxoisovalerate dehydrogenase E1 component subunit alpha: Sputcn32_1885; 2-oxoisovalerate dehydrogenase E1 component subunit beta: Sputcn32_1886.
* Links 2-Methyl-1-hydroxypropyl-ThPP + Enzyme N6-(lipoyl)lysine and Thiamin diphosphate + [Dihydrolipoyllysine-residue (2-methylpropanoyl)transferase] S-(2-methylpropanoyl)dihydrolipoyllysine. 2-Methyl-1-hydroxypropyl-ThPP + Enzyme N6-(lipoyl)lysine <=> [Dihydrolipoyllysine-residue (2-methylpropanoyl)transferase] S-(2-methylpropanoyl)dihydrolipoyllysine + Thiamin diphosphate (R07600, EC 1.2.4.4). Catalysed by 2-oxoisovalerate dehydrogenase E1 component subunit alpha: Sputcn32_1885; 2-oxoisovalerate dehydrogenase E1 component subunit beta: Sputcn32_1886.
* Links Thiamin diphosphate + 4-Methyl-2-oxopentanoate and 3-Methyl-1-hydroxybutyl-ThPP. 4-Methyl-2-oxopentanoate + Thiamin diphosphate <=> 3-Methyl-1-hydroxybutyl-ThPP + CO2 (R07601, EC 1.2.4.4). Catalysed by 2-oxoisovalerate dehydrogenase E1 component subunit alpha: Sputcn32_1885; 2-oxoisovalerate dehydrogenase E1 component subunit beta: Sputcn32_1886.
* Links 3-Methyl-1-hydroxybutyl-ThPP + Enzyme N6-(lipoyl)lysine and Thiamin diphosphate + [Dihydrolipoyllysine-residue (2-methylpropanoyl)transferase] S-(3-methylbutanoyl)dihydrolipoyllysine. 3-Methyl-1-hydroxybutyl-ThPP + Enzyme N6-(lipoyl)lysine <=> [Dihydrolipoyllysine-residue (2-methylpropanoyl)transferase] S-(3-methylbutanoyl)dihydrolipoyllysine + Thiamin diphosphate (R07602, EC 1.2.4.4). Catalysed by 2-oxoisovalerate dehydrogenase E1 component subunit alpha: Sputcn32_1885; 2-oxoisovalerate dehydrogenase E1 component subunit beta: Sputcn32_1886.
* Links Thiamin diphosphate + (S)-3-Methyl-2-oxopentanoic acid and 2-Methyl-1-hydroxybutyl-ThPP. (S)-3-Methyl-2-oxopentanoic acid + Thiamin diphosphate <=> 2-Methyl-1-hydroxybutyl-ThPP + CO2 (R07603, EC 1.2.4.4). Catalysed by 2-oxoisovalerate dehydrogenase E1 component subunit alpha: Sputcn32_1885; 2-oxoisovalerate dehydrogenase E1 component subunit beta: Sputcn32_1886.
* Links 2-Methyl-1-hydroxybutyl-ThPP + Enzyme N6-(lipoyl)lysine and Thiamin diphosphate + [Dihydrolipoyllysine-residue (2-methylpropanoyl)transferase] S-(2-methylbutanoyl)dihydrolipoyllysine. 2-Methyl-1-hydroxybutyl-ThPP + Enzyme N6-(lipoyl)lysine <=> [Dihydrolipoyllysine-residue (2-methylpropanoyl)transferase] S-(2-methylbutanoyl)dihydrolipoyllysine + Thiamin diphosphate (R07604, EC 1.2.4.4). Catalysed by 2-oxoisovalerate dehydrogenase E1 component subunit alpha: Sputcn32_1885; 2-oxoisovalerate dehydrogenase E1 component subunit beta: Sputcn32_1886.
* [Dihydrolipoyllysine-residue succinyltransferase] S-glutaryldihydrolipoyllysine => Enzyme N6-(dihydrolipoyl)lysine + Glutaryl-CoA. Glutaryl-CoA + Enzyme N6-(dihydrolipoyl)lysine <=> CoA + [Dihydrolipoyllysine-residue succinyltransferase] S-glutaryldihydrolipoyllysine (R02571, EC 2.3.1.61). Catalysed by 2-oxoglutarate dehydrogenase E2 component (dihydrolipoamide succinyltransferase): Sputcn32_2268.
* [Dihydrolipoyllysine-residue succinyltransferase] S-succinyldihydrolipoyllysine => Succinyl-CoA + Enzyme N6-(dihydrolipoyl)lysine. Succinyl-CoA + Enzyme N6-(dihydrolipoyl)lysine <=> CoA + [Dihydrolipoyllysine-residue succinyltransferase] S-succinyldihydrolipoyllysine (R02570, EC 2.3.1.61). Catalysed by 2-oxoglutarate dehydrogenase E2 component (dihydrolipoamide succinyltransferase): Sputcn32_2268.

[Modules complete in this genome]
* Glycine cleavage system (M00621)
* Pyruvate oxidation, pyruvate => acetyl-CoA (M00307)
* Lipoic acid biosynthesis, plants and bacteria, octanoyl-ACP => dihydrolipoyl-E2/H (M00881)
